Coenzyme A biosynthesis in Acidithiobacillus caldus SM-1

Class: Cofactor biosynthesis. Proteins placed by automatic annotation (unreviewed entries).

Sub-pathway: CoA from (R)-pantothenate
Step 1 of 5: pantothenate kinase (EC 2.7.1.33). Genes: coaX (Atc_0416, F9ZSQ1)
  (R)-pantothenate + ATP = (R)-4'-phosphopantothenate + ADP + H(+) [RHEA:16373]
Step 3 of 5: phosphopantothenoylcysteine decarboxylase (EC 4.1.1.36); phosphopantothenate--cysteine ligase (CTP) (EC 6.3.2.5). Genes: coaBC (Atc_2497, F9ZRH6)
  N-[(R)-4-phosphopantothenoyl]-L-cysteine + H(+) = (R)-4'-phosphopantetheine + CO2 [RHEA:16793]
  (R)-4'-phosphopantothenate + L-cysteine + CTP = N-[(R)-4-phosphopantothenoyl]-L-cysteine + CMP + diphosphate + H(+) [RHEA:19397]
Step 4 of 5: pantetheine-phosphate adenylyltransferase (EC 2.7.7.3). Genes: coaD (Atc_0471, F9ZT16)
  (R)-4'-phosphopantetheine + ATP + H(+) = 3'-dephospho-CoA + diphosphate [RHEA:19801]
Step 5 of 5: dephospho-CoA kinase (EC 2.7.1.24). Genes: coaE (Atc_2863, F9ZU09)
  3'-dephospho-CoA + ATP = ADP + CoA + H(+) [RHEA:18245]
